# O-Antigen nucleotide sugar biosynthesis - Paenibacillus polymyxa CR1
KEGG pathway ppol00541
Organism: Paenibacillus polymyxa CR1 (Prokaryotes > Bacteria > Bacilli > Paenibacillus)
The steps and any description are KEGG's general ones. This genome's genes are matched to them by orthology.
Class: Metabolism > Glycan biosynthesis and metabolism

The O-antigen is a repetitive glycan polymer with a repeat unit of two to six sugar residues, and comprises the outermost and immunogenic domain of the lipopolysaccharide (map00540). Most of the sugar residues are derived from nucleotide sugars and the genes for their biosynthesis seem to be well conserved among Gram-negative bacterial species. They include UDP-sugars synthesized from Glc-1P via UDP-Glc or from GlcNAc-1P via UDP-GlcNAc, GDP-sugars synthesized from Fru-6P via GDP-Man, and dTDP-sugars and CDP-sugars synthesized from Glc-1P via dTDP-Glc and CDP-Glc, respectively. CMP-sugars are also synthesized from UDP-GlcNAc. The O-antigen nucleotide sugar biosynthesis genes often form gene clusters with glycosyltransferase genes and other processing genes such as for translocation and polymerization.

dTDP-L-Rha biosynthesis, Glc-1P => dTDP-L-Rha (module M00793, complete in this genome)
1) D-Glucose 1-phosphate => dTDP-glucose. dTTP + D-Glucose 1-phosphate <=> Diphosphate + dTDP-glucose (R02328, EC 2.7.7.24). Catalysed by glucose-1-phosphate thymidylyltransferase: X809_36305, X809_39155.
2) dTDP-glucose => dTDP-4-oxo-6-deoxy-D-glucose. dTDP-glucose <=> dTDP-4-oxo-6-deoxy-D-glucose + H2O (R06513, EC 4.2.1.46). Catalysed by dTDP-glucose 4,6-dehydratase: X809_39145.
3) dTDP-4-oxo-6-deoxy-D-glucose <=> dTDP-4-dehydro-beta-L-rhamnose (R06514, EC 5.1.3.13). Catalysed by dTDP-4-dehydrorhamnose 3,5-epimerase: X809_39150.
4) dTDP-4-dehydro-beta-L-rhamnose => dTDP-L-rhamnose. dTDP-L-rhamnose + NADP+ <=> dTDP-4-dehydro-beta-L-rhamnose + NADPH + H+ (R02777, EC 1.1.1.133). Catalysed by dTDP-4-dehydrorhamnose reductase: X809_36255, X809_39140, X809_39485.

GDP-L-Fuc biosynthesis, GDP-Man => GDP-L-Fuc (module M01016, complete in this genome)
1) GDP-mannose => GDP-4-dehydro-6-deoxy-D-mannose. GDP-mannose <=> GDP-4-dehydro-6-deoxy-D-mannose + H2O (R00888, EC 4.2.1.47). Catalysed by GDPmannose 4,6-dehydratase: X809_05925.
2) GDP-4-dehydro-6-deoxy-D-mannose => GDP-L-fucose. GDP-L-fucose + NADP+ <=> GDP-4-dehydro-6-deoxy-D-mannose + NADPH + H+ (R05692, EC 1.1.1.271). Catalysed by GDP-L-fucose synthase: X809_05920.

CDP-Abe biosynthesis, Glc-1P => CDP-Abe (module M01030, partly present)
1) D-Glucose 1-phosphate <=> CDP-glucose. CTP + D-Glucose 1-phosphate <=> Diphosphate + CDP-glucose (R00956, EC 2.7.7.33). Catalysed by glucose-1-phosphate cytidylyltransferase: X809_39495.
2) CDP-glucose => CDP-4-dehydro-6-deoxy-D-glucose. CDP-glucose <=> CDP-4-dehydro-6-deoxy-D-glucose + H2O (R02426, EC 4.2.1.45). Catalysed by CDP-glucose 4,6-dehydratase: X809_24810.
3) CDP-4-dehydro-6-deoxy-D-glucose => CDP-4-dehydro-3,6-dideoxy-D-glucose. CDP-4-dehydro-3,6-dideoxy-D-glucose + NAD+ + H2O <=> CDP-4-dehydro-6-deoxy-D-glucose + NADH + H+ (R03391, EC 1.17.1.1). Catalysed by CDP-4-dehydro-6-deoxyglucose reductase, E1: X809_39490. Alternatively: CDP-4-dehydro-3,6-dideoxy-D-glucose + NADP+ + H2O <=> CDP-4-dehydro-6-deoxy-D-glucose + NADPH + H+ (R03392, EC 1.17.1.1). Catalysed by CDP-4-dehydro-6-deoxyglucose reductase, E1: X809_39490.
4) CDP-4-dehydro-3,6-dideoxy-D-glucose => CDP-abequose. Reaction R08711. No gene is listed for this step.

Further reactions
  UDP-N-acetyl-alpha-D-glucosamine => UDP-2-acetamido-2,6-dideoxy-beta-L-arabino-hexos-4-ulose. UDP-N-acetyl-alpha-D-glucosamine <=> UDP-2-acetamido-2,6-dideoxy-beta-L-arabino-hexos-4-ulose + H2O (R09697, EC 4.2.1.115). Catalysed by UDP-N-acetylglucosamine 4,6-dehydratase: X809_39510.
  UDP-glucose => UDP-glucuronate. UDP-glucose + H2O + 2 NAD+ <=> UDP-glucuronate + 2 NADH + 2 H+ (R00286, EC 1.1.1.22). Catalysed by UDPglucose 6-dehydrogenase: X809_05865, X809_05955.
  UDP-N-acetyl-alpha-D-glucosamine => UDP-N-acetyl-2-amino-2-deoxy-D-glucuronate. UDP-N-acetyl-alpha-D-glucosamine + 2 NAD+ + H2O <=> UDP-N-acetyl-2-amino-2-deoxy-D-glucuronate + 2 NADH + 2 H+ (R00421, EC 1.1.1.136). Catalysed by UDP-N-acetyl-D-glucosamine dehydrogenase: X809_35915.
  dTDP-4-oxo-6-deoxy-D-glucose => dTDP-4-amino-4,6-dideoxy-D-galactose. dTDP-4-amino-4,6-dideoxy-D-galactose + 2-Oxoglutarate <=> dTDP-4-oxo-6-deoxy-D-glucose + L-Glutamate (R04438, EC 2.6.1.59). Catalysed by dTDP-4-amino-4,6-dideoxygalactose transaminase: X809_39160.
  UDP-N-acetyl-alpha-D-glucosamine <=> UDP-N-acetyl-D-mannosamine (R00420, EC 5.1.3.14). Catalysed by UDP-N-acetylglucosamine 2-epimerase (non-hydrolysing): X809_21330, X809_39825.
  D-Mannose 1-phosphate <=> GDP-mannose. GTP + D-Mannose 1-phosphate <=> Diphosphate + GDP-mannose (R00885, EC 2.7.7.13). Catalysed by mannose-1-phosphate guanylyltransferase: X809_05880, X809_11890, X809_35740.
  D-Glucose 1-phosphate <=> UDP-glucose. UTP + D-Glucose 1-phosphate <=> Diphosphate + UDP-glucose (R00289, EC 2.7.7.9). Catalysed by UTP--glucose-1-phosphate uridylyltransferase: X809_01440, X809_05810, X809_39205.
  N-Acetyl-alpha-D-glucosamine 1-phosphate => UDP-N-acetyl-alpha-D-glucosamine. UTP + N-Acetyl-alpha-D-glucosamine 1-phosphate <=> Diphosphate + UDP-N-acetyl-alpha-D-glucosamine (R00416, EC 2.7.7.23). Catalysed by bifunctional UDP-N-acetylglucosamine pyrophosphorylase / glucosamine-1-phosphate N-acetyltransferase: glmU (X809_00195).

Compounds on the reference map, across all species
UDP-glucose; UDP-N-acetyl-alpha-D-glucosamine; UDP-alpha-D-galactose; D-Fructose 6-phosphate; GDP-mannose; D-Glucose 1-phosphate; CMP-N-acetylneuraminate; UDP-glucuronate; UDP-N-acetyl-D-galactosamine; N-Acetylneuraminate; D-Mannose 6-phosphate; GDP-L-fucose; CDP-glucose; UDP-D-galacturonate; D-Mannose 1-phosphate; N-Acetyl-D-mannosamine; dTDP-4-dehydro-beta-L-rhamnose; dTDP-glucose; UDP-N-acetyl-D-mannosamine; CDP-4-dehydro-6-deoxy-D-glucose; GDP-4-dehydro-6-deoxy-D-mannose; CDP-abequose; UDP-L-iduronate; GDP-6-deoxy-D-talose; GDP-6-deoxy-D-mannose; dTDP-6-deoxy-beta-L-talose; dTDP-L-rhamnose; CDP-3,6-dideoxy-D-glucose; CDP-3,6-dideoxy-D-mannose; UDP-alpha-D-galactofuranose; dTDP-4-amino-4,6-dideoxy-D-glucose; CDP-4-dehydro-3,6-dideoxy-D-glucose; dTDP-4-amino-4,6-dideoxy-D-galactose; N-Acetyl-alpha-D-glucosamine 1-phosphate; UDP-N-acetyl-2-amino-2-deoxy-D-glucuronate; UDP-2-acetamido-4-dehydro-2,6-dideoxyglucose; UDP-2-acetamido-4-amino-2,4,6-trideoxy-alpha-D-glucose; dTDP-4-acetamido-4,6-dideoxy-D-glucose; UDP-N-acetyl-D-mannosaminouronate; dTDP-D-fucose; dTDP-4-oxo-6-deoxy-D-glucose; dTDP-3-oxo-6-deoxy-D-glucose; dTDP-3-amino-3,6-dideoxy-D-glucose; UDP-N-acetyl-D-galactosaminuronic acid; CDP-4-dehydro-3,6-dideoxy-D-glucose epimer; CDP-ascarylose; UDP-2,3-diacetamido-2,3-dideoxy-alpha-D-glucuronate; UDP-2,3-diacetamido-2,3-dideoxy-alpha-D-mannuronate; UDP-2-acetamido-2,6-dideoxy-beta-L-arabino-hexos-4-ulose; dTDP-3-amino-3,6-dideoxy-alpha-D-galactopyranose; dTDP-3-dehydro-6-deoxy-alpha-D-galactopyranose; UDP-4-amino-4,6-dideoxy-N-acetyl-beta-L-altrosamine; UDP-2,4-bis(acetamido)-2,4,6-trideoxy-beta-L-altropyranose; 2,4-Bis(acetamido)-2,4,6-trideoxy-beta-L-altropyranose; Pseudaminic acid; CMP-pseudaminic acid; dTDP-3-acetamido-3,6-dideoxy-alpha-D-galactopyranose; UDP-2-acetamido-3-amino-2,3-dideoxy-alpha-D-glucuronate; UDP-2-acetamido-2-deoxy-alpha-D-ribo-hex-3-uluronate; dTDP-4-acetamido-4,6-dideoxy-alpha-D-galactose; GDP-4-dehydro-3,6-dideoxy-alpha-D-mannose; GDP-beta-L-colitose; GDP-4-amino-4,6-dideoxy-alpha-D-mannose; GDP-4-acetamido-4,6-dideoxy-alpha-D-mannose; dTDP-alpha-D-fucofuranose; UDP-2-acetamido-2,6-dideoxy-beta-L-talose; UDP-2-acetamido-2,6-dideoxy-beta-L-lyxo-4-hexulose; UDP-N-acetyl-beta-L-fucosamine; UDP-2-acetamido-2-deoxy-alpha-D-galacturonamide; UDP-2,3-dideoxy-2-acetamido-3-acetamidino-alpha-D-mannuronic acid; UDP-2-acetamido-4-(D-alanylamino)-2,4,6-trideoxy-alpha-D-glucopyranose; UDP-2-acetamido-4-(D-alanylamino)-2,4,6-trideoxy-alpha-D-mannopyranose; 2-Acetamido-4-(D-alanylamino)-2,4,6-trideoxy-D-mannopyranose; 5-N-Acetyl-7-N-(D-alanyl)-legionaminic acid; CMP-5-N-acetyl-7-N-(D-alanyl)-legionaminic acid; UDP-2,4-diacetamido-2,4,6-trideoxy-beta-L-idose; UDP-2,4-diacetamido-2,4,6-trideoxy-beta-L-gulose; 2,4-Diacetamido-2,4,6-trideoxy-beta-L-gulose; 5,7-Diacetamido-3,5,7,9-tetradeoxy-L-glycero-D-galacto-non-2-ulosonic acid; CMP-5,7-diacetamido-3,5,7,9-tetradeoxy-L-glycero-D-galacto-non-2-ulosonic acid; dTDP-3-acetamido-3,6-dideoxy-alpha-D-glucose; UDP-2-acetamido-2,6-dideoxy-beta-L-mannose; UDP-2-acetamido-2,6-dideoxy-beta-L-glucose; UDP-2-acetamido-2,6-dideoxy-alpha-D-galactose; UDP-2-acetamido-2,6-dideoxy-alpha-D-glucose; UDP-2,6-dideoxy-2-acetamidino-beta-L-galactose; UDP-4-amino-4,6-dideoxy-N-acetyl-beta-L-idosamine; GDP-N-formyl-alpha-D-perosamine; UDP-2-acetamido-4-amino-2,4,6-trideoxy-D-galactose; UDP-2-acetamido-2-deoxy-L-altruronic acid

Modules complete in this genome
  dTDP-L-Rha biosynthesis, Glc-1P => dTDP-L-Rha (M00793)
  GDP-L-Fuc biosynthesis, GDP-Man => GDP-L-Fuc (M01016)

Related pathways
  Amino sugar and nucleotide sugar metabolism
